Organism: Phycicoccus duodecadis. Proteins placed by automatic annotation (unreviewed entries).

Other members. Genes: efp (ATL31_3202, A0A2N3YNA2)

Pathway: polypeptide chain elongation (protein biosynthesis) in Phycicoccus duodecadis.
